LOC107787379 targets
Nicotiana tabacum, PlantRegMap

Genes with the motif in their promoter (342):
LOC107771224 LOC107793255 LOC107800276 LOC107773704 LOC107768796 LOC107790197 LOC107799948 LOC107823262 LOC107801670 LOC107817780 LOC107763729 LOC107760725 LOC107825490 LOC107776522 LOC107797890 LOC107803128 LOC107804729 LOC107760052 LOC107793877 TRNAN-GUU LOC107825637 LOC107780190 LOC107806073 LOC107774152 LOC107805627
LOC107802879 LOC107795745 LOC107783462 LOC107818862 LOC107769948 LOC107801775 LOC107799482 LOC107808004 LOC107787079 LOC107827607 LOC107797678 LOC107822958 LOC107766273 LOC107793899 trnI(cau) LOC107787590 LOC107780935 TRNAG-GCC LOC107778501 LOC107814687 LOC107794280 LOC107807455 LOC107768794 LOC107794415 LOC107795895
LOC107765066 LOC107800478 LOC107811969 LOC107805231 LOC107827057 LOC107771336 LOC107781693 LOC107782190 LOC107782353 LOC107788941 LOC107792423 LOC107794563 LOC107832550 TRNAI-UAU LOC107832695 LOC107793129 LOC107804510 LOC107781654 LOC107794702 LOC107769834 LOC107774032 LOC107819043 LOC107762368 LOC107775081 LOC107806113
LOC107807363 LOC107795850 LOC107809580 LOC107817370 LOC107780881 LOC107812402 LOC107802413 LOC107762942 LOC107770161 LOC107784774 LOC107778057 LOC107798268 LOC107805546 LOC107792046 LOC107783828 LOC107790052 LOC107779861 LOC107777187 TRNAR-UCG LOC107767930 LOC107761467 LOC107828501 LOC107788474 LOC107822847 LOC107820834
LOC107802736 LOC107778620 LOC107801634 LOC107800280 LOC107796210 LOC107762923 LOC107809444 LOC107800657 TRNAM-CAU LOC107824526 LOC107821362 LOC107765315 LOC107766638 LOC107824251 LOC107760515 LOC107795749 LOC107763277 LOC107762866 LOC107781630 LOC107785795 LOC107775189 LOC107823496 LOC107828214 LOC107780126 LOC107773735
LOC107764424 LOC107816720 LOC107763827 LOC107820640 LOC107821557 LOC107806457 LOC107808992 LOC107828290 rps15 LOC107818305 LOC107792637 LOC107802185 LOC107762950 LOC107784756 LOC107791799 LOC107762313 LOC107831770 LOC107784639 LOC107790371 LOC107822529 LOC107785459 LOC107801149 LOC107765238 LOC107795932 LOC107788467
LOC107801451 LOC107774200 LOC107821541 LOC107814705 LOC107812952 TRNAC-GCA LOC107813943 LOC107769821 LOC107788190 LOC107786917 LOC107794111 LOC107799111 LOC107828350 LOC107788071 TRNAS-GCU LOC107794619 LOC107784500 LOC107761527 LOC107762124 LOC107802205 LOC107829930 LOC107788632 LOC107816645 LOC107781508 LOC107780060
LOC107771791 LOC107824407 LOC107810597 LOC107780832 LOC107799960 LOC107779692 LOC107778112 LOC107824902 LOC107770525 LOC107819520 LOC107810783 LOC107829248 LOC107830251 LOC107772336 LOC107765670 LOC107817928 LOC107826409 LOC107768126 LOC107805416 LOC107809384 LOC107764032 LOC107764138 LOC107766513 LOC107816278 LOC107828862
LOC107768509 LOC107805959 LOC107775336 LOC107777802 LOC107768252 LOC107759906 LOC107814411 LOC107798501 LOC107767791 LOC107785393 LOC107763679 LOC107799831 LOC107794598 LOC107792519 LOC107829430 LOC107797774 LOC107795762 LOC107765266 LOC107759665 LOC107830247 LOC107806616 LOC107809305 LOC107799474 LOC107817852 LOC107799098
LOC107762302 LOC107817452 LOC107788504 LOC107797700 LOC107793844 LOC107788365 LOC107823857 LOC107824939 LOC107825023 LOC107814488 LOC107798229 LOC107806089 LOC107760405 LOC107777446 LOC107799359 LOC107818544 LOC107823912 LOC107769219 LOC107785412 LOC107783354 LOC107762041 LOC107820027 LOC107796214 LOC107764698 LOC107813864
LOC107778114 LOC107817654 LOC107779811 LOC107803122 LOC107784726 LOC107813288 LOC107766852 LOC107801376 LOC107825824 LOC107823520 LOC107806216 LOC107807632 LOC107818715 LOC107770730 LOC107825555 LOC107817466 LOC107759587 LOC107802793 LOC107814936 LOC107822056 LOC107798791 LOC107787877 LOC107805111 LOC107769657 LOC107800085
LOC107816715 LOC107830300 LOC107792728 LOC107766972 LOC107822826 LOC107831456 LOC107786534 LOC107786885 LOC107809027 LOC107777835 LOC107788273 LOC107795045 LOC107808055 LOC107810219 LOC107823633 LOC107761897 LOC107807964 LOC107823278 LOC107810636 LOC107782318 LOC107783753 LOC107801505 LOC107814476 LOC107775030 LOC107762424
LOC107826268 LOC107793396 LOC107760128 LOC107809338 LOC107804106 LOC107832309 LOC107787259 ndhH LOC107824393 LOC107797744 LOC107762160 LOC107831047 LOC107810297 LOC107776963 TRNAD-GUC LOC107797958 LOC107771735 LOC107831821 LOC107808585 LOC107764083 LOC107802251 LOC107767786 LOC107775721 LOC107816816 LOC107784368
LOC107817554 LOC107777569 LOC107761324 LOC107792780 LOC107771498 LOC107832176 LOC107795843 LOC107802643 LOC107774626 LOC107765998 LOC107794515 LOC107782829 LOC107800967 LOC107781921 LOC107770436 LOC107783653 LOC107798575
